Urea degradation in Paractinoplanes atraurantiacus

Class: Nitrogen metabolism. Proteins placed by automatic annotation (unreviewed entries).

Sub-pathway: CO(2) and NH(3) from urea (urease route)
Step 1 of 1: urease (EC 3.5.1.5). Genes: ureB (SAMN05421748_11744, A0A285J6S0), ureA (SAMN05421748_11745, A0A285J6Y4), ureC (SAMN05421748_11743, A0A285J9I1)
  urea + 2 H2O + H(+) = hydrogencarbonate + 2 NH4(+) [RHEA:20557]
